# Protein modification > lipidation > Cys-linked prenylation > farnesyl-L-cysteine lyase (FLCY)

Organism: Zoysia japonica ssp. nagirizaki
Source: MapMan bin assignment (PLAZA 5.0)

Genes assigned to this bin (1):
- Zjn_sc00004.1.g14360.1.sm.mkhc

Identifier: 18.3.2.2
Parent bin: Protein modification > lipidation > Cys-linked prenylation
